Teichoic acid biosynthesis - Methylorubrum zatmanii
KEGG pathway mza00552
Organism: Methylorubrum zatmanii (Prokaryotes > Bacteria > Alphaproteobacteria > Methylorubrum)
Projected from a reference pathway through KEGG orthologs, so not all of it need apply to this organism.
Class: Metabolism > Glycan biosynthesis and metabolism

Reactions:
di-trans,poly-cis-Undecaprenyl diphosphate => di-trans,poly-cis-Undecaprenyl phosphate. di-trans,poly-cis-Undecaprenyl diphosphate + H2O <=> di-trans,poly-cis-Undecaprenyl phosphate + Orthophosphate (R05627, EC 3.6.1.27). Catalysed by undecaprenyl-diphosphatase: B2G69_19555.
N-Acetyl-alpha-D-glucosaminyl-diphospho-ditrans,octacis-undecaprenol + UDP-N-acetyl-D-mannosamine => N-Acetyl-beta-D-mannosaminyl-(1->4)-N-acetyl-alpha-D-glucosaminyl-diphospho-ditrans,octacis-undecaprenol. UDP-N-acetyl-D-mannosamine + N-Acetyl-alpha-D-glucosaminyl-diphospho-ditrans,octacis-undecaprenol <=> N-Acetyl-beta-D-mannosaminyl-(1->4)-N-acetyl-alpha-D-glucosaminyl-diphospho-ditrans,octacis-undecaprenol + UDP (R06129, EC 2.4.1.187). Catalysed by N-acetylglucosaminyldiphosphoundecaprenol N-acetyl-beta-D-mannosaminyltransferase: B2G69_02570, B2G69_05080.
